Chlorella Ohadii GEM (fayazsoleymani/c_ohadii_GEM): protein N-glycosylation processing phase (plants and animals)
Organism: Chlorella ohadii
12 reactions and 7 genes.
The model file names no subsystems; reactions are grouped by the subsystem or pathway that their identifiers have in BiGG, VMH, KEGG or MetaCyc, so a group may be only a fragment of its pathway.

- Man8GlcNAc2-protein-A123B13 + H2O => beta-D-mannopyranose + Man7GlcNAc2-protein-A123B1 in the cytoplasm. Man8GlcNAc2 isomer 8A1,2,3B1,3 1,2-alpha-mannosidase, encoded by KAI7835449.1 or KAI7837180.1.
- Man7GlcNAc2-protein-A123B1 + H2O => beta-D-mannopyranose + Man6GlcNAc2-protein-A123 in the cytoplasm. Man7GlcNAc2 isomer 7A1,2,3B1 1,2-alpha-mannosidase, encoded by KAI7835449.1 or KAI7837180.1.
- Man6GlcNAc2-protein-A123 + H2O => beta-D-mannopyranose + Mannosyl5-N-Glycans in the cytoplasm. Man6GlcNAc2 isomer 6A1,2,3 1,2-alpha-mannosidase, encoded by KAI7835449.1 or KAI7837180.1.
- GlcMan9GlcNAc2-proteins + H2O => alpha-D-glucopyranose + Man9GlcNAc2-proteins in the extracellular. Glc1Man9GlcNAc2 alpha-1,3-glucosidase (EC 3.2.1.207), encoded by KAI7840008.1 and KAI7844693.1.
- Man8GlcNAc2-protein-A123B13 + H2O => beta-D-mannopyranose + Man7GlcNAc2-protein-A123B3 in the cytoplasm. Man8GlcNAc2 isomer 8A1,2,3B1,3 1,2-alpha-mannosidase;(mannosyl)8(N-acetylglucosaminyl)2 alpha-1,2-mannosidase (EC 3.2.1.210), encoded by KAI7835449.1 or KAI7837180.1 or KAI7845320.1.
- Man7GlcNAc2-protein-A123B3 + H2O => beta-D-mannopyranose + Man6GlcNAc2-protein-A123 in the cytoplasm. Man7GlcNAc2 isomer 7A1,2,3B3 1,2-alpha-mannosidase (EC 3.2.1.113), encoded by KAI7835449.1 or KAI7837180.1.
- H2O + CPD-18077 => Glc2Man9GlcNAc2-proteins + beta-D-glucopyranose in the extracellular. Glc3Man9GlcNAc2 alpha-1,2-glucosidase;mannosyl-oligosaccharide alpha-1,2-glucosidase (EC 3.2.1.106), encoded by KAI7842274.1.
- H2O + GlcMan9GlcNAc2-proteins => D-glucosyl-alpha(1rarr3)- alpha-D-mannose + Man8-GlcNAc2-protein-A123B12 in the cytoplasm. glycoprotein endo-alpha-1,2-mannosidase (EC 3.2.1.130), encoded by KAI7837064.1.
- Man8-GlcNAc2-protein-A123B12 + H2O => beta-D-mannopyranose + Man7GlcNAc2-protein-A123B2 in the cytoplasm. Man8GlcNAc2 isomer 8A1,2,3B1,2 1,2-alpha-mannosidase, encoded by KAI7835449.1 or KAI7837180.1.
- Man7GlcNAc2-protein-A123B2 + H2O => beta-D-mannopyranose + Man6-GlcNAc2-protein-A12B2 in the cytoplasm. Man7GlcNAc2 isomer 7A1,2,3B2 1,2-alpha-mannosidase, encoded by KAI7835449.1 or KAI7837180.1.
- H2O + Glc2Man9GlcNAc2-proteins => alpha-D-glucopyranose + GlcMan9GlcNAc2-proteins in the endoplasmicReticulum. Glc2Man9GlcNAc2 alpha-1,3-glucosidase_endoplasmicReticulum (EC 3.2.1.207), encoded by KAI7840008.1 and KAI7844693.1.
- H2O + Man8GlcNAc2-protein-A123B23 => beta-D-mannopyranose + Man7GlcNAc2-protein-A123B2 in the chloroplast. Man8GlcNAc2 isomer 8A1,2,3B2,3 1,2-alpha-mannosidase_chloroplast (EC 3.2.1.113), encoded by KAI7835449.1 or KAI7837180.1.

Genes: KAI7835449.1, KAI7837180.1, KAI7840008.1, KAI7844693.1, KAI7845320.1, KAI7842274.1, KAI7837064.1